S-methyl-L-methionine cycle

Organism: Cajanus Cajan
Source: PigeonpeaCyc enzyme list, placed on PMN pathways by enzyme name (computationally predicted pathway/genome database)

Steps:
1. S-adenosyl-L-methionine + L-methionine => S-adenosyl-L-homocysteine + S-methyl-L-methionine (EC 2.1.1.12; METHIONINE-S-METHYLTRANSFERASE-RXN)
   enzyme: methionine S-methyltransferase, encoded by CAJAN_15688.1, CAJAN_17304.1
   follows step 2
2. L-homocysteine + S-methyl-L-methionine => 2 L-methionine + H+ (EC 2.1.1.10; MMUM-RXN)
   enzyme: homocysteine S-methyltransferase, encoded by CAJAN_30812.1, CAJAN_39271.1, CAJAN_45276.1, CAJAN_07492.1

Genes (6): CAJAN_15688.1, CAJAN_17304.1, CAJAN_30812.1, CAJAN_39271.1, CAJAN_45276.1, CAJAN_07492.1

Identifier: PWY-5441
Synonyms: SMM cycle
Pathway class: L-methionine Salvage
Evidence in the reference record: experimental
References: PMID 12692340, 10747987

Summary (from the reference record of this pathway):
S-methylmethionine (SMM) is synthesized from methionine by methionine S-methyltransferase (MMT), a unique enzyme to plants. SMM has been hypothesized to be an essential methyl donor or transport form of sulfur. These remain to be tested. The SMM cycle has been hypothesized to rectify overshoots in the conversion of free methionine required for protein biosynthesis to adenosylmethionine in the SAM cycle (S-adenosyl-L-methionine cycle II) by providing a way to convert the methionine moiety locked up in adenosylmethionine back to free methionine. Alternatively, the SMM cycle has been hypothesized to regulate the cellular adenosylmethionine level hence the methylation ratio. Characterization of an Arabidopsis MMT knock-out mutant, which has a significant higher level of adenosylmethionine content and unaltered free methionine pool, indicates the SMM cycle contributes to regulation of cellular methylation ratio rather than preventing depletion of free methionine. SMM cycle operates through out the plant, and consumes one-half of the adenosylmethionine produced in the Arabidopsis leaves.
